A KEGG organism pathway
Organism: Photorhabdus asymbiotica (Prokaryotes > Bacteria > Enterobacteria > Photorhabdus)
The steps and any description are KEGG's general ones. This genome's genes are matched to them by orthology.

[Reaction sequence 1]
1. 5-Phospho-alpha-D-ribose 1-diphosphate <=> 1-(5-Phospho-D-ribosyl)-ATP. 1-(5-Phospho-D-ribosyl)-ATP + Diphosphate <=> ATP + 5-Phospho-alpha-D-ribose 1-diphosphate (R01071, EC 2.4.2.17). Catalysed by ATP phosphoribosyltransferase: hisG (PAU_02873).
2. 1-(5-Phospho-D-ribosyl)-ATP => Phosphoribosyl-AMP. 1-(5-Phospho-D-ribosyl)-ATP + H2O <=> Phosphoribosyl-AMP + Diphosphate (R04035, EC 3.6.1.31). Catalysed by phosphoribosyl-AMP cyclohydrolase / phosphoribosyl-ATP pyrophosphohydrolase: hisI (PAU_02880).
3. Phosphoribosyl-AMP => 5-(5-Phospho-D-ribosylaminoformimino)-1-(5-phosphoribosyl)-imidazole-4-carboxamide. Phosphoribosyl-AMP + H2O <=> 5-(5-Phospho-D-ribosylaminoformimino)-1-(5-phosphoribosyl)-imidazole-4-carboxamide (R04037, EC 3.5.4.19). Catalysed by phosphoribosyl-AMP cyclohydrolase / phosphoribosyl-ATP pyrophosphohydrolase: hisI.
4. 5-(5-Phospho-D-ribosylaminoformimino)-1-(5-phosphoribosyl)-imidazole-4-carboxamide <=> N-(5'-Phospho-D-1'-ribulosylformimino)-5-amino-1-(5''-phospho-D-ribosyl)-4-imidazolecarboxamide (R04640, EC 5.3.1.16). Catalysed by phosphoribosylformimino-5-aminoimidazole carboxamide ribotide isomerase: hisA1 (PAU_02878); phosphoribosyl isomerase A: hisA2 (PAU_00739).
5. N-(5'-Phospho-D-1'-ribulosylformimino)-5-amino-1-(5''-phospho-D-ribosyl)-4-imidazolecarboxamide => D-erythro-1-(Imidazol-4-yl)glycerol 3-phosphate. N-(5'-Phospho-D-1'-ribulosylformimino)-5-amino-1-(5''-phospho-D-ribosyl)-4-imidazolecarboxamide + L-Glutamine <=> D-erythro-1-(Imidazol-4-yl)glycerol 3-phosphate + 1-(5'-Phosphoribosyl)-5-amino-4-imidazolecarboxamide + L-Glutamate (R04558, EC 4.3.2.10). Catalysed by imidazole glycerol-phosphate synthase subunit HisF: hisF (PAU_02879); imidazole glycerol-phosphate synthase subunit HisH: hisH (PAU_02877).
6. D-erythro-1-(Imidazol-4-yl)glycerol 3-phosphate => 3-(Imidazol-4-yl)-2-oxopropyl phosphate. D-erythro-1-(Imidazol-4-yl)glycerol 3-phosphate <=> 3-(Imidazol-4-yl)-2-oxopropyl phosphate + H2O (R03457, EC 4.2.1.19). Catalysed by imidazoleglycerol-phosphate dehydratase / histidinol-phosphatase: hisB (PAU_02876).
7. 3-(Imidazol-4-yl)-2-oxopropyl phosphate <=> L-Histidinol phosphate. L-Histidinol phosphate + 2-Oxoglutarate <=> 3-(Imidazol-4-yl)-2-oxopropyl phosphate + L-Glutamate (R03243, EC 2.6.1.9). Catalysed by histidinol-phosphate aminotransferase: hisCD (PAU_02875), hisC (PAU_00616).
8. L-Histidinol phosphate => L-Histidinol. L-Histidinol phosphate + H2O <=> L-Histidinol + Orthophosphate (R03013, EC 3.1.3.15). Catalysed by imidazoleglycerol-phosphate dehydratase / histidinol-phosphatase: hisB.
9. L-Histidinol => L-Histidinal. L-Histidinol + NAD+ <=> L-Histidinal + NADH + H+ (R03012, EC 1.1.1.23). Catalysed by histidinol dehydrogenase: hisCD (PAU_02874).
10. L-Histidinal => L-Histidine. L-Histidinal + H2O + NAD+ <=> L-Histidine + NADH + H+ (R01163, EC 1.1.1.23). Catalysed by histidinol dehydrogenase: hisCD.

[Reaction sequence 2 (genes listed for only part of it)]
1. L-Histidine => Urocanate. L-Histidine <=> Urocanate + Ammonia (R01168, EC 4.3.1.3). Catalysed by histidine ammonia-lyase: hutH (PAU_01424).
2. Urocanate => 4-Imidazolone-5-propanoate. 4-Imidazolone-5-propanoate <=> Urocanate + H2O (R02914, EC 4.2.1.49). Catalysed by urocanate hydratase: hutU (PAU_01423).
3. 4-Imidazolone-5-propanoate => N-Formimino-L-glutamate. 4-Imidazolone-5-propanoate + H2O <=> N-Formimino-L-glutamate (R02288, EC 3.5.2.7). Catalysed by imidazolonepropionase: hutI (PAU_01420).
4. N-Formimino-L-glutamate => N-Formyl-L-glutamate. Reaction R02286. No gene is listed for this step.
5. N-Formyl-L-glutamate => L-Glutamate. Reaction R00525. No gene is listed for this step.
Alternative to steps 4-5: N-Formimino-L-glutamate => L-Glutamate. N-Formimino-L-glutamate + H2O <=> L-Glutamate + Formamide (R02285, EC 3.5.3.8). Catalysed by formiminoglutamase: hutG (PAU_01421).

[Further reactions]
Imidazole-4-acetaldehyde => Imidazole-4-acetate. Imidazole-4-acetaldehyde + NAD+ + H2O <=> Imidazole-4-acetate + NADH + H+ (R04065, EC 1.2.1.3). Catalysed by aldehyde dehydrogenase (NAD+): aldB (PAU_01081).
L-Histidine => Histamine. L-Histidine <=> Histamine + CO2 (R01167, EC 4.1.1.22). Catalysed by histidine decarboxylase: hdc (PAU_02211).

This pathway is Histidine metabolism - Photorhabdus asymbiotica.
KEGG pathway pay00340
Class: Metabolism > Amino acid metabolism

[Modules complete in this genome]
Histidine biosynthesis, PRPP => histidine (M00026)
Histidine degradation, histidine => N-formiminoglutamate => glutamate (M00045)
